EMBL GEMs Lactobacillus wasatchensis WDC04: genome-scale metabolic model of Lactobacillus wasatchensis WDC04
Built automatically with CarveMe from the RefSeq genome (Machado et al. 2018, PMID 30192979).

The model has 1064 reactions, 808 metabolites and 423 genes. Metabolites by compartment: cytosol 594, extracellular space 135, periplasm 79.
The model file names no subsystems; reactions are grouped by the subsystem or pathway that their identifiers have in BiGG, VMH, KEGG or MetaCyc, so a group may be only a fragment of its pathway.

Subsystems (reactions, genes):
- Exchange and demand reactions: 133, 0
- Transport: 85, 76
- Cell Envelope Biosynthesis: 79, 25
- Cofactor and Prosthetic Group Biosynthesis: 57, 41
- Nucleotide Salvage Pathway: 56, 32
- Alternate Carbon Metabolism: 55, 30
- Transport, Inner Membrane: 48, 20
- Glycerophospholipid metabolism: 46, 6
- Transport, extracellular: 45, 23
- Membrane Lipid Metabolism: 44, 8
- Transport, Outer Membrane Porin: 32, 1
- Inorganic Ion Transport and Metabolism: 22, 11
- Tyrosine, Tryptophan, and Phenylalanine Metabolism: 20, 17
- Arginine and proline metabolism: 19, 11
- Purine and Pyrimidine Biosynthesis: 19, 12
- Methionine Metabolism: 19, 8
- Lipopolysaccharide Biosynthesis / Recycling: 19, 2
- Glycolysis / Gluconeogenesis: 17, 22
- Threonine and Lysine Metabolism: 13, 13
- Folate Metabolism: 13, 8
- Amino acids and related molecules: 12, 7
- Reactions with no subsystem: 12, 8
- Oxidative Phosphorylation: 10, 9
- Cysteine Metabolism: 9, 9
- Glycine and Serine Metabolism: 9, 9
- Pentose phosphate pathway: 9, 10
- Pyruvate metabolism: 8, 8
- Valine, leucine, and isoleucine metabolism: 7, 2
- Nucleotides and nucleic acids: 7, 2
- Sterol Biosynthesis: 6, 3
- 4 hydroxyphenylacetate catabolism: 5, 1
- Lipids: 5, 1
- Butanoate metabolism: 5, 2
- Alanine and Aspartate Metabolism: 5, 5
- Carbohydrates and related molecules: 5, 4
- NAD Metabolism: 4, 1
- Transport, Outer Membrane: 3, 1
- Fatty Acid Degradation: 3, 2
- Nucleotide Metabolism: 3, 3
- Purine metabolism: 3, 2
- Methylglyoxal Metabolism: 3, 3
- ATP-driven transport: 3, 9
- Glycine, serine and threonine metabolism: 3, 0
- Membrane bioenergetics: 3, 4
- Pyrimidine metabolism: 3, 2
- Valine, leucine and isoleucine degradation: 3, 0
- Fatty acid activation: 3, 1
- Fatty Acid Metabolism: 3, 0
- Anaplerotic Reactions: 3, 3
- PHAs Metabolism: 2, 0
- Nucleotides: 2, 1
- Amino Acid Metabolism: 2, 2
- Aromatic Compound degradation: 2, 1
- Lipid & Cell Wall Metabolism: 2, 1
- Secondary transporters: 2, 1
- Folate biosynthesis: 2, 3
- Polyprenyl Metabolism: 2, 1
- Energy Metabolism: 2, 2
- Citric Acid Cycle: 2, 4
- Glutamate metabolism: 2, 2
- Tyrosine metabolism: 2, 1
- Central Metabolism: 2, 0
- Biomass and maintenance functions: 2, 3
- TCA cycle: 2, 3
- Gluconeogenesis: 2, 1
- Pentose and glucuronate interconversions: 2, 1
- Glycine, serine, alanine, and threonine metabolism: 2, 1
- Ubiquinone and other terpenoid-quinone biosynthesis: 1, 0
- Benzoate degradation: 1, 0
- Urea cycle and metabolism of amino groups: 1, 0
- Carbohydrate Metabolism: 1, 1
- Pyruvate Met: 1, 1
- Murein Recycling: 1, 1
- Glycerolipid metabolism: 1, 1
- Redox Metabolism: 1, 1
- Phenylalanine, tyrosine and tryptophan biosynthesis: 1, 2
- Fatty acid synthesis: 1, 0
- Alternate Carbon and Nitrogen source, Amines and Polyamines Metabolism: 1, 0
- Other Amino Acid Metabolism: 1, 1
- Phenylacetyl-CoA pathway: 1, 0
- Phosphate and sulfur: 1, 0
- Galactose metabolism: 1, 1
- One carbon pool by folate: 1, 0
- Glyoxylate Metabolism: 1, 1
- Glyoxylate and dicarboxylate metabolism: 1, 1
- Glutathione metabolism: 1, 1
- Wood Ljungadhl Pathway: 1, 0
- Nicotinate and nicotinamide metabolism: 1, 1
- Phenylalanine metabolism: 1, 0
- Vitamins and Cofactor Biosynthesis: 1, 1
- Histidine metabolism: 1, 1
- Fructose and mannose metabolism: 1, 0
- Alanine, aspartate and glutamate metabolism: 1, 0
- FUM transport: 1, 1
- Tryptophan metabolism: 1, 1
- Aminosugar metabolism: 1, 1
- UREA CYCLE: 1, 0

Biomass reaction Biomass reaction: 0.000215957 10-Formyltetrahydrofolate + 0.497466 L-Alanine + 0.000215957 S-Adenosyl-L-methionine + 0.286451 L-Arginine + 0.233442 L-Asparagine + 0.233442 L-Aspartate + 52.4155 ATP + 0.00504062 Calcium + 0.00504062 Chloride + 0.000557809 Coenzyme A + 9.68419e-05 Co2+ + 0.129292 CTP + 0.000686609 Cu2+ + 0.0886878 L-Cysteine + 0.0253397 DATP + 0.0261638 DCTP + 0.0261638 DGTP + 0.0253397 DTTP + 0.000215957 Flavin adenine dinucleotide oxidized + 0.00650293 Fe2+ + 0.00756142 Fe3+ + 0.254849 L-Glutamine + 0.254849 L-Glutamate + 0.59329 Glycine + 0.208303 GTP + 47.0666 H2O + 0.0917461 L-Histidine + 0.281354 L-Isoleucine + 0.189029 Potassium + 0.436303 L-Leucine + 0.332324 L-Lysine + 0.148832 L-Methionine + 0.00840103 Magnesium + 0.000215957 5,10-Methylenetetrahydrofolate + 0.000669178 Mn2+ + 9.68419e-05 Menaquinol 8 + 0.00177318 Nicotinamide adenine dinucleotide + 0.000432883 Nicotinamide adenine dinucleotide phosphate + 0.179414 L-Phenylalanine + 0.214074 L-Proline + 0.000215957 Pyridoxal 5'-phosphate + 0.000215957 Riboflavin + 0.208977 L-Serine + 0.004201 Sulfate + 0.000215957 5,6,7,8-Tetrahydrofolate + 0.000215957 Thiamine diphosphate + 0.245675 L-Threonine + 0.0550478 L-Tryptophan + 0.133541 L-Tyrosine + 0.0968419 Undecaprenyl-diphospho-N-acetylmuramoyl-(N-acetylglucosamine)-L-ala-D-glu-meso-2,6-diaminopimeloyl-D-ala-D-ala + 0.139553 UTP + 0.409798 L-Valine + 0.000330231 Zinc => 52.2462 ADP + 52.2462 H+ + 52.242 Phosphate + 0.749462 Diphosphate